Pathway: Aminoacyl-tRNA biosynthesis - Weissella coleopterorum
KEGG pathway wco00970
Organism: Weissella coleopterorum (Prokaryotes > Bacteria > Bacilli > Weissella)
Projected from a reference pathway through KEGG orthologs, so not all of it need apply to this organism.
Class: Genetic Information Processing > Translation

Reactions:
L-Tyrosine => L-Tyrosyl-tRNA(Tyr). ATP + L-Tyrosine + tRNA(Tyr) <=> AMP + Diphosphate + L-Tyrosyl-tRNA(Tyr) (R02918, EC 6.1.1.1). Catalysed by tyrosyl-tRNA synthetase: G7084_07060.
L-Alanine => L-Alanyl-tRNA. ATP + L-Alanine + tRNA(Ala) <=> AMP + Diphosphate + L-Alanyl-tRNA (R03038, EC 6.1.1.7). Catalysed by alanyl-tRNA synthetase: alaS (G7084_03315).
L-Arginine => L-Arginyl-tRNA(Arg). ATP + L-Arginine + tRNA(Arg) <=> AMP + Diphosphate + L-Arginyl-tRNA(Arg) (R03646, EC 6.1.1.19). Catalysed by arginyl-tRNA synthetase: G7084_04615.
L-Asparagine => L-Asparaginyl-tRNA(Asn). ATP + L-Asparagine + tRNA(Asn) <=> AMP + Diphosphate + L-Asparaginyl-tRNA(Asn) (R03648, EC 6.1.1.22). Catalysed by asparaginyl-tRNA synthetase: asnS (G7084_05615).
L-Asparaginyl-tRNA(Asn) => L-Aspartyl-tRNA(Asn). L-Asparaginyl-tRNA(Asn) + L-Glutamate + Orthophosphate + ADP <=> L-Aspartyl-tRNA(Asn) + L-Glutamine + ATP + H2O (R04212, EC 6.3.5.6). Catalysed by aspartyl-tRNA(Asn)/glutamyl-tRNA(Gln) amidotransferase subunit A: gatA (G7084_06500); aspartyl-tRNA(Asn)/glutamyl-tRNA(Gln) amidotransferase subunit B: gatB (G7084_06495); aspartyl-tRNA(Asn)/glutamyl-tRNA(Gln) amidotransferase subunit C: gatC (G7084_06505).
L-Cysteine => L-Cysteinyl-tRNA(Cys). ATP + L-Cysteine + tRNA(Cys) <=> AMP + Diphosphate + L-Cysteinyl-tRNA(Cys) (R03650, EC 6.1.1.16). Catalysed by cysteinyl-tRNA synthetase: G7084_01645.
L-Glutamate => L-Glutamyl-tRNA(Gln). ATP + L-Glutamate + tRNA(Gln) <=> AMP + Diphosphate + L-Glutamyl-tRNA(Gln) (R03651, EC 6.1.1.24). Catalysed by nondiscriminating glutamyl-tRNA synthetase: G7084_07380.
Glutaminyl-tRNA => L-Glutamyl-tRNA(Gln). Glutaminyl-tRNA + L-Glutamate + Orthophosphate + ADP <=> L-Glutamyl-tRNA(Gln) + L-Glutamine + ATP + H2O (R03905, EC 6.3.5.7). Catalysed by aspartyl-tRNA(Asn)/glutamyl-tRNA(Gln) amidotransferase subunit A: gatA; aspartyl-tRNA(Asn)/glutamyl-tRNA(Gln) amidotransferase subunit B: gatB; aspartyl-tRNA(Asn)/glutamyl-tRNA(Gln) amidotransferase subunit C: gatC.
Glycine => Glycyl-tRNA(Gly). ATP + Glycine + tRNA(Gly) <=> AMP + Diphosphate + Glycyl-tRNA(Gly) (R03654, EC 6.1.1.14). Catalysed by glycyl-tRNA synthetase alpha chain: glyQ (G7084_05820); glycyl-tRNA synthetase beta chain: G7084_05815.
L-Histidine => L-Histidyl-tRNA(His). ATP + L-Histidine + tRNA(His) <=> AMP + Diphosphate + L-Histidyl-tRNA(His) (R03655, EC 6.1.1.21). Catalysed by histidyl-tRNA synthetase: G7084_06145.
L-Isoleucine => L-Isoleucyl-tRNA(Ile). ATP + L-Isoleucine + tRNA(Ile) <=> AMP + Diphosphate + L-Isoleucyl-tRNA(Ile) (R03656, EC 6.1.1.5). Catalysed by isoleucyl-tRNA synthetase: G7084_03980.
L-Leucine => L-Leucyl-tRNA. ATP + L-Leucine + tRNA(Leu) <=> AMP + Diphosphate + L-Leucyl-tRNA (R03657, EC 6.1.1.4). Catalysed by leucyl-tRNA synthetase: G7084_01870.
L-Lysine => L-Lysyl-tRNA. ATP + L-Lysine + tRNA(Lys) <=> AMP + Diphosphate + L-Lysyl-tRNA (R03658, EC 6.1.1.6). Catalysed by lysyl-tRNA synthetase, class II: lysS (G7084_00305).
L-Methionine => L-Methionyl-tRNA. ATP + L-Methionine + tRNA(Met) <=> AMP + Diphosphate + L-Methionyl-tRNA (R03659, EC 6.1.1.10). Catalysed by methionyl-tRNA synthetase: metG (G7084_00735).
L-Methionyl-tRNA + 10-Formyltetrahydrofolate <=> Tetrahydrofolate + N-Formylmethionyl-tRNA (R03940, EC 2.1.2.9). Catalysed by methionyl-tRNA formyltransferase: G7084_04535.
L-Phenylalanine => L-Phenylalanyl-tRNA(Phe). ATP + L-Phenylalanine + tRNA(Phe) <=> AMP + Diphosphate + L-Phenylalanyl-tRNA(Phe) (R03660, EC 6.1.1.20). Catalysed by phenylalanyl-tRNA synthetase alpha chain: pheS (G7084_07375); phenylalanyl-tRNA synthetase beta chain: G7084_07370.
L-Proline => L-Prolyl-tRNA(Pro). ATP + L-Proline + tRNA(Pro) <=> AMP + Diphosphate + L-Prolyl-tRNA(Pro) (R03661, EC 6.1.1.15). Catalysed by prolyl-tRNA synthetase: G7084_07175.
L-Serine => L-Seryl-tRNA(Ser). ATP + L-Serine + tRNA(Ser) <=> AMP + Diphosphate + L-Seryl-tRNA(Ser) (R03662, EC 6.1.1.11). Catalysed by seryl-tRNA synthetase: serS (G7084_02020).
L-Threonine => L-Threonyl-tRNA(Thr). ATP + L-Threonine + tRNA(Thr) <=> AMP + Diphosphate + L-Threonyl-tRNA(Thr) (R03663, EC 6.1.1.3). Catalysed by threonyl-tRNA synthetase: thrS (G7084_06545).
L-Tryptophan => L-Tryptophanyl-tRNA(Trp). ATP + L-Tryptophan + tRNA(Trp) <=> AMP + Diphosphate + L-Tryptophanyl-tRNA(Trp) (R03664, EC 6.1.1.2). Catalysed by tryptophanyl-tRNA synthetase: trpS (G7084_02355).
L-Valine => L-Valyl-tRNA(Val). ATP + L-Valine + tRNA(Val) <=> AMP + Diphosphate + L-Valyl-tRNA(Val) (R03665, EC 6.1.1.9). Catalysed by valyl-tRNA synthetase: G7084_03205.
L-Aspartate => L-Aspartyl-tRNA(Asp). tRNA(Asp) + L-Aspartate + ATP <=> L-Aspartyl-tRNA(Asp) + Diphosphate + AMP (R05577, EC 6.1.1.12). Catalysed by aspartyl-tRNA synthetase: aspS (G7084_06140).
L-Glutamate => L-Glutamyl-tRNA(Glu). tRNA(Glu) + L-Glutamate + ATP <=> L-Glutamyl-tRNA(Glu) + Diphosphate + AMP (R05578, EC 6.1.1.24). Catalysed by nondiscriminating glutamyl-tRNA synthetase: G7084_07380.
L-Serine => L-Seryl-tRNA(Sec). ATP + L-Serine + tRNA(Sec) <=> AMP + Diphosphate + L-Seryl-tRNA(Sec) (R08218, EC 6.1.1.11). Catalysed by seryl-tRNA synthetase: serS.

Other genes on the map:
G7084_00750: tRNA-Ala [K14218]
G7084_02880: tRNA-Ala [K14218]
G7084_07155: tRNA-Ala [K14218]
G7084_06415: tRNA-Arg [K14219]
G7084_08030: tRNA-Arg [K14219]
G7084_01880: tRNA-Arg [K14219]
G7084_06700: tRNA-Arg [K14219]
G7084_07265: tRNA-Arg [K14219]
G7084_08050: tRNA-Asn [K14220]
G7084_08080: tRNA-Asn [K14220]
G7084_06385: tRNA-Asp [K14221]
G7084_07810: tRNA-Asp [K14221]
G7084_07820: tRNA-Cys [K14222]
G7084_01100: tRNA-Gln [K14223]
G7084_07495: tRNA-Gln [K14223]
G7084_02535: tRNA-Glu [K14224]
G7084_06170: tRNA-Glu [K14224]
G7084_02515: tRNA-Glu [K14224]
G7084_06370: tRNA-Gly [K14225]
G7084_06375: tRNA-Gly [K14225]
G7084_06485: tRNA-Gly [K14225]
G7084_07795: tRNA-His [K14226]
G7084_06365: tRNA-Ile [K14227]
G7084_08095: tRNA-Ile [K14227]
G7084_02900: tRNA-Leu [K14228]
G7084_08040: tRNA-Leu [K14228]
G7084_07790: tRNA-Leu [K14228]
G7084_03860: tRNA-Leu [K14228]
G7084_06420: tRNA-Leu [K14228]
G7084_07000: tRNA-Leu [K14228]
G7084_00590: tRNA-Lys [K14229]
G7084_03080: tRNA-Lys [K14229]
G7084_06430: tRNA-Lys [K14229]
G7084_01255: tRNA-Ile [K14230]
G7084_06400: tRNA-Ile [K14230]
G7084_06405: tRNA-Met [K14230]
G7084_06390: tRNA-Met [K14230]
G7084_06985: tRNA-Met [K14230]
G7084_06380: tRNA-Phe [K14231]
G7084_07805: tRNA-Phe [K14231]
G7084_02960: tRNA-Pro [K14232]
G7084_06410: tRNA-Pro [K14232]
G7084_04175: tRNA-Ser [K14233]
G7084_06360: tRNA-Ser [K14233]
G7084_04170: tRNA-Ser [K14233]
G7084_06395: tRNA-Ser [K14233]
G7084_06990: tRNA-Ser [K14233]
G7084_04020: tRNA-Ser [K14233]
G7084_08075: tRNA-Thr [K14234]
G7084_06425: tRNA-Thr [K14234]
G7084_08035: tRNA-Thr [K14234]
G7084_07800: tRNA-Trp [K14235]
G7084_01095: tRNA-Tyr [K14236]
G7084_02895: tRNA-Val [K14237]
G7084_06435: tRNA-Val [K14237]
G7084_07815: tRNA-Val [K14237]
